(R)-mevalonate biosynthesis in Saccharomyces pastorianus

Class: Metabolic intermediate biosynthesis. Proteins placed by automatic annotation (unreviewed entries).

Sub-pathway: (R)-mevalonate from acetyl-CoA
Step 3 of 3: hydroxymethylglutaryl-CoA reductase (NADPH) (EC 1.1.1.34). Genes: HMG1_1 (GRS66_003821, A0A6C1DX21), HMG2_1 (GRS66_003754, A0A6C1DX98), HMG2_2 (GRS66_009653, A0A6C1ECB5), HMG1_2 (GRS66_009733, A0A6C1EEB2)
  (R)-mevalonate + 2 NADP(+) + CoA = (3S)-3-hydroxy-3-methylglutaryl-CoA + 2 NADPH + 2 H(+) [RHEA:15989]
